# Quorum sensing - Tepidibacter aestuarii
KEGG pathway teb02024
Organism: Tepidibacter aestuarii (Prokaryotes > Bacteria > Clostridia > Tepidibacter)
The steps and any description are KEGG's general ones. This genome's genes are matched to them by orthology.
Class: Cellular Processes > Cellular community - prokaryotes

Quorum sensing (QS) is a regulatory system that allows bacteria to share information about cell density and adjust gene expression accordingly. All QS bacteria produce and release chemical signal molecules called autoinducers (AIs) that increase in concentration as a function of cell density. The most commonly studied AIs belong to one of the following three categories: acylated homoserine lactones, also referred to as AI-1, used by Gram-negative bacteria; peptide signals, used by Gram-positive bacteria; and AI-2, used by both Gram-negative and Gram-positive bacteria. QS can be divided into at least 4 steps: production of AIs by the bacterial cell; release of AIs, either actively or passively, into the surrounding environment; recognition of AIs by specific receptors; and leading to changes in gene regulation once they exceed a threshold concentration. The processes controlled by QS include virulence, competence, conjugation, antibiotic production, motility, sporulation, and biofilm formation.

## Interactions and regulation (reference wiring, genes placed by orthology)
* Key: -> activation, -| inhibition, => induced expression, =| repressed expression, --- binding, -+- dissociation, ..> indirect effect, -/- lost interaction, ... state change.
* luxS is linked to R-THMF (relation type not given)
* agrB/T8CH_0598 [agrB] is linked to agrC via GBAP
* spo0F -> spo0A (phosphorylation)

## Genes
* luxS (T8CH_0385): S-ribosylhomocysteine lyase [K07173; EC 4.4.1.21]
* hfq (T8CH_1795): Hfq RNA chaperone [K03666]
* trpE (T8CH_2004): anthranilate synthase [K01657; EC 4.1.3.27]
* pabA (T8CH_2003): 4-amino-4-deoxychorismate synthase; anthranilate synthase (subunit II) [K01658; EC 4.1.3.27]
* aguD (T8CH_0369): agmatine/putrescine antiporter AguD [K20265]
* T8CH_2249: putative spermidine/putrescine transport system substrate-binding protein [K02055]
* T8CH_2723: ABC transporter substrate-binding protein [K02055]
* T8CH_2247: putative spermidine/putrescine transport system permease protein [K02053]
* T8CH_2721: ABC transporter permease subunit [K02053]
* T8CH_2248: putative spermidine/putrescine transport system permease protein [K02054]
* T8CH_2722: ABC transporter permease [K02054]
* potA (T8CH_2720): Spermidine/putrescine import ATP-binding protein PotA [K02052]
* T8CH_3470: branched-chain amino acid transport system substrate-binding protein [K01999]
* livH (T8CH_3469): branched chain amino acid/phenylalanine ABC transporter membrane subunit LivH [K01997]
* T8CH_3468: branched-chain amino acid transport system permease protein [K01998]
* livG (T8CH_3467): branched chain amino acid/phenylalanine ABC transporter ATP binding subunit LivG [K01995]
* livF (T8CH_3466): branched chain amino acid/phenylalanine ABC transporter ATP binding subunit LivF [K01996]
* T8CH_2546: CRP-like cAMP-binding protein [K10914]
* ribDG (T8CH_2915): fused diaminohydroxyphosphoribosylaminopyrimidine deaminase; 5-amino-6-(5-phosphoribosylamino) uracil reductase [K11752; EC 3.5.4.26, 1.1.1.193]
* T8CH_1286: bacterial/archaeal transporter family-2 protein [K09936]
* T8CH_3580: bacterial/archaeal transporter family-2 protein [K09936]
* agrB (T8CH_0218): Accessory regulator AgrB [K07813]
* T8CH_0598: accessory gene regulator [K07813]
* agrC (T8CH_0216): Sensor histidine kinase AgrC [K07706; EC 2.7.13.3]
* T8CH_0941: Peptide ABC transporter substrate-binding protein [K15580]
* T8CH_2856: oligopeptide transport system substrate-binding protein [K15580]
* oppB (T8CH_0942): oligopeptide ABC transporter (permease) [K15581]
* oppB (T8CH_2860): oligopeptide ABC transporter (permease) [K15581]
* oppC (T8CH_0943): oligopeptide ABC transporter (permease) [K15582]
* oppC (T8CH_2859): oligopeptide ABC transporter (permease) [K15582]
* oppD (T8CH_0944): oligopeptide ABC transporter (ATP-binding protein) [K15583]
* oppD (T8CH_2858): oligopeptide ABC transporter (ATP-binding protein) [K15583]
* oppF (T8CH_0945): oligopeptide ABC transporter (ATP-binding protein) [K10823]
* appF (T8CH_2857): oligopeptide ABC transporter (ATP-binding protein) [K10823]
* T8CH_3121: peptide/nickel transport system substrate-binding protein [K02035]
* T8CH_3120: peptide/nickel transport system permease protein [K02033]
* T8CH_3119: peptide/nickel transport system permease protein [K02034]
* appD (T8CH_0448): oligopeptide ABC transporter (ATP-binding protein) [K02031]
* appF (T8CH_0449): oligopeptide ABC transporter (ATP-binding protein) [K02032]
* yidC (T8CH_3510): Membrane protein insertase YidC [K03217]
* T8CH_3388: preprotein translocase subunit SecE [K03073]
* secG (T8CH_2565): preprotein translocase subunit [K03075]
* secY (T8CH_3352): preprotein translocase subunit [K03076]
* secC (T8CH_0850): component of the preprotein translocase (holotranslocon) [K03210]
* secA (T8CH_0157): translocase binding subunit (ATPase) [K03070; EC 7.4.2.8]
* T8CH_3234: preprotein translocase subunit SecA [K03070; EC 7.4.2.8]
* T8CH_3244: preprotein translocase subunit SecA [K03070; EC 7.4.2.8]
* T8CH_1150: fused signal recognition particle receptor [K03110]
* ffh (T8CH_1152): signal recognition particle-like (SRP) GTPase [K03106; EC 3.6.5.4]
* spo0F (T8CH_3185): Sporulation initiation phosphotransferase F [K02490]
* spo0A (T8CH_1095): response regulator, phosphorylated in response to complex YlbF/YmcA/YaaT [K07699]
* T8CH_3293: Phosphatidylcholine cholinephosphohydrolase [K01114; EC 3.1.4.3]
